Protein translocation > nucleus > nuclear pore complex (NPC) > outer ring > scaffold nucleoporin *(NUP75/85)
Solanum tuberosum, MapMan bin assignment (Mercator4 v7, UniTato)

Identifier: 23.5.1.1.5
Parent bin: Protein translocation > nucleus > nuclear pore complex (NPC) > outer ring

Genes assigned to this bin (1):
- Soltu.DM.08G014900
